KDO(2)-lipid A biosynthesis in Loktanella salsilacus

Class: Glycolipid biosynthesis. Proteins placed by automatic annotation (unreviewed entries).

Other members. Genes: acpP (SAMN04488004_106125, A0A1I4EE33)
